Flagellar assembly - Cellvibrio sp. PSBB006
KEGG pathway cell02040
Organism: Cellvibrio sp. PSBB006 (Prokaryotes > Bacteria > other Gammaproteobacteria > Cellvibrio)
The steps and any description are KEGG's general ones. This genome's genes are matched to them by orthology.
Class: Cellular Processes > Cell motility

Genes
- CBR65_05130: flagellar hook-basal body complex protein FliE [K02408]
- CBR65_05125: flagellar M-ring protein FliF [K02409]
- CBR65_05120: flagellar motor switch protein FliG [K02410]
- CBR65_05115: flagellar assembly protein FliH [K02411]
- fliI (CBR65_05110): flagellum-specific ATP synthase FliI [K02412; EC 7.4.2.8]
- CBR65_05105: flagellar export protein FliJ [K02413]
- CBR65_05085: hypothetical protein [K02414]
- CBR65_05080: flagellar basal body-associated protein FliL [K02415]
- CBR65_16005: flagellar basal body-associated protein FliL [K02415]
- CBR65_05075: flagellar motor switch protein FliM [K02416]
- CBR65_05070: flagellar motor switch protein FliN [K02417]
- CBR65_05065: flagellar biosynthetic protein FliO [K02418]
- CBR65_05060: flagellar biosynthetic protein FliP [K02419]
- CBR65_05055: flagellar biosynthetic protein FliQ [K02420]
- CBR65_05050: flagellar biosynthetic protein FliR [K02421]
- CBR65_04965: flagellar biosynthesis protein FlhA [K02400]
- CBR65_05045: flagellar biosynthesis protein FlhB [K02401]
- CBR65_05330: flagella basal body P-ring formation protein FlgA [K02386]
- flgB (CBR65_05315): flagellar basal body rod protein FlgB [K02387]
- CBR65_05310: flagellar basal body rod protein FlgC [K02388]
- CBR65_05305: flagellar biosynthesis protein FlgD [K02389]
- CBR65_05300: ribonuclease III [K02390]
- CBR65_05295: flagellar basal-body rod protein FlgF [K02391]
- CBR65_05290: flagellar basal-body rod protein FlgG [K02392]
- CBR65_05285: flagellar basal body L-ring protein [K02393]
- CBR65_05280: flagellar biosynthesis protein FlgI [K02394]
- CBR65_05275: hypothetical protein [K02395]
- CBR65_05270: flagellar hook-associated protein FlgK [K02396]
- CBR65_05265: flagellar hook-associated protein 3 [K02397]
- CBR65_21185: hypothetical protein [K21218]
- CBR65_05240: flagellar biosynthesis protein FliC [K02406]
- CBR65_05255: flagellar biosynthesis protein FliC [K02406]
- CBR65_05235: flagellar hook protein [K02407]
- CBR65_05220: flagellar export chaperone FliS [K02422]
- CBR65_05230: flagellar export chaperone FliS [K02422]
- CBR65_05225: hypothetical protein [K02423]
- CBR65_05260: hypothetical protein [K02423]
- motC (CBR65_04925): flagellar motor protein [K02556]
- CBR65_17840: flagellar motor stator protein MotA [K02556]
- CBR65_04920: flagellar motor protein MotB [K02557]
- CBR65_17845: chemotaxis protein MotB [K02557]
- CBR65_05335: flagellar biosynthesis anti-sigma factor FlgM [K02398]
- CBR65_05340: hypothetical protein [K02399]
- CBR65_18895: RNA polymerase sigma factor RpoD [K03086]
- CBR65_05215: sigma-54-dependent Fis family transcriptional regulator [K10941]
- CBR65_20280: RNA polymerase factor sigma-54 [K03092]
- CBR65_05150: sigma-54-dependent Fis family transcriptional regulator [K10943]
- fliA (CBR65_04950): RNA polymerase sigma factor FliA [K02405]
